Organism: Physcomitrium patens
Source: MapMan bin assignment (MapMan store resource 542)

Genes assigned to this bin (1):
- pp3c3_18960v3.1

MapMan bin: Secondary metabolism > terpenoids > methylerythritol phosphate (MEP) pathway > 2-C-methyl-D-erythritol 2,4-cyclodiphosphate synthase
Identifier: 9.1.2.6
Parent bin: Secondary metabolism > terpenoids > methylerythritol phosphate (MEP) pathway
